# Phototransduction - fly - Macaca thibetana thibetana (Pere David's macaque)
KEGG pathway mthb04745
Organism: Macaca thibetana thibetana (Pere David's macaque) (Eukaryotes > Animals > Mammals > Primates)
Genes are placed on KEGG's reference pathway by orthology. The organism may not use every step.
Class: Organismal Systems > Sensory system

Interactions and regulation (reference wiring, genes placed by orthology):
  CALM2 group (CALM2, CALM3, CALML6, CALML4, CALM1, CALML5, CALML3, 126951481 [CALM], 126961592 [CALM]) binds MYO3B/MYO3A.
  MYO3B/MYO3A binds ACTG1 group (ACTG1, ACTB, 126932601 [ACTB_G1], 126958358 [ACTB_G1]).
  GNAQ/GNG13 activates PLCB3 group (PLCB3, PLCB2, PLCB1, PLCB4).
  PLCB3 group activates Diacylglycerol and D-myo-Inositol 1,4,5-trisphosphate.
  Diacylglycerol activates PRKCA.
  PRKCA activates TRPC4 by phosphorylation.
  D-myo-Inositol 1,4,5-trisphosphate activates ITPR1.
  Arachidonate activates TRPC4.
  Calcium cation activates PRKCA.
  Calcium cation binds CALM2 group.
  Calcium cation acts indirectly on TRPC4.

Genes:
  GRK3 (126929499): beta-adrenergic-receptor kinase [K00910; EC 2.7.11.15]
  GRK2 (126935345): beta-adrenergic-receptor kinase [K00910; EC 2.7.11.15]
  CALM2 (126934255): calmodulin-2 [K02183]
  CALM3 (126943484): calmodulin-3 isoform X1 [K02183]
  126951481: calmodulin-1-like [K02183]
  CALML6 (126952282): calmodulin-like protein 6 [K02183]
  CALML4 (126958173): LOW QUALITY PROTEIN: calmodulin-like protein 4 [K02183]
  CALM1 (126959699): calmodulin-1 isoform X1 [K02183]
  126961592: calmodulin-1-like [K02183]
  CALML5 (126962311): calmodulin-like protein 5 [K02183]
  CALML3 (126962328): calmodulin-like protein 3 [K02183]
  PRKCA (126938340): protein kinase C alpha type isoform X1 [K02677; EC 2.7.11.13]
  CAMK2B (126950160): calcium/calmodulin-dependent protein kinase (CaM kinase) II [K04515; EC 2.7.11.17]
  CAMK2D (126955622): calcium/calmodulin-dependent protein kinase (CaM kinase) II [K04515; EC 2.7.11.17]
  CAMK2A (126956598): calcium/calmodulin-dependent protein kinase (CaM kinase) II [K04515; EC 2.7.11.17]
  CAMK2G (126962427): calcium/calmodulin-dependent protein kinase (CaM kinase) II [K04515; EC 2.7.11.17]
  GNG13 (126944893): guanine nucleotide-binding protein G(I)/G(S)/G(O) subunit gamma-13 [K04547]
  GNAQ (126937577): guanine nucleotide-binding protein G(q) subunit alpha [K04634]
  ITPR1 (126947659): inositol 1,4,5-trisphosphate receptor type 1 isoform X1 [K04958]
  TRPC4 (126940854): transient receptor potential cation channel subfamily C member 4 [K04967]
  126932601: actin, cytoplasmic 2 [K05692]
  ACTG1 (126939111): actin, cytoplasmic 2 [K05692]
  ACTB (126950494): actin, cytoplasmic 1 isoform X1 [K05692]
  126958358: LOW QUALITY PROTEIN: actin-like [K05692]
  PLCB3 (126935554): 1-phosphatidylinositol 4,5-bisphosphate phosphodiesterase beta-3 [K05858; EC 3.1.4.11]
  PLCB2 (126959796): 1-phosphatidylinositol 4,5-bisphosphate phosphodiesterase beta-2 isoform X1 [K05858; EC 3.1.4.11]
  PLCB1 (126964414): 1-phosphatidylinositol 4,5-bisphosphate phosphodiesterase beta-1 isoform X1 [K05858; EC 3.1.4.11]
  PLCB4 (126964415): 1-phosphatidylinositol 4,5-bisphosphate phosphodiesterase beta-4 isoform X1 [K05858; EC 3.1.4.11]
  MYO3B (126932544): myosin-IIIb [K08834; EC 2.7.11.1]
  MYO3A (126962863): myosin-IIIa [K08834; EC 2.7.11.1]
  DAGLA (126935452): diacylglycerol lipase-alpha [K13806; EC 3.1.1.116]
  PPEF1 (126946403): serine\/threonine-protein phosphatase with EF-hands 1 [K13807; EC 3.1.3.16]
  PPEF2 (126954856): serine\/threonine-protein phosphatase with EF-hands 2 [K13807; EC 3.1.3.16]
